Transport, extracellular in Tenacibaculum soleae UCD KL19
Subsystem of EMBL GEMs Tenacibaculum soleae UCD KL19, a genome-scale metabolic model of Tenacibaculum soleae UCD KL19. It holds 26 reactions and 11 genes.
The model file names no subsystems; reactions are grouped by the subsystem or pathway that their identifiers have in BiGG, VMH, KEGG or MetaCyc, so a group may be only a fragment of its pathway.

- Acetaldehyde [extracellular space] <-> Acetaldehyde [cytosol]. Acetaldehyde reversible transport, spontaneous (no gene).
- L-Alanine [extracellular space] + H+ [extracellular space] <-> L-Alanine [cytosol] + H+ [cytosol]. L alanine reversible transport via proton symport, encoded by WP_068702323.1.
- L-Alanine [extracellular space] + Sodium [extracellular space] -> L-Alanine [cytosol] + Sodium [cytosol]. Alanine-Sodium symporter, encoded by WP_068702323.1.
- Choline [extracellular space] + H+ [extracellular space] <-> Choline [cytosol] + H+ [cytosol]. Choline transport via proton symport, no gene assigned.
- CO2 [extracellular space] <-> CO2 [cytosol]. CO2 transporter via diffusion, spontaneous (no gene).
- Deoxyadenosine [extracellular space] + H+ [extracellular space] -> Deoxyadenosine [cytosol] + H+ [cytosol]. Deoxyadenosine transport in via proton symport, encoded by WP_068701421.1.
- Deoxycytidine [extracellular space] + H+ [extracellular space] -> Deoxycytidine [cytosol] + H+ [cytosol]. Deoxycytidine transport in via proton symport, encoded by WP_068701421.1.
- Deoxyuridine [extracellular space] + H+ [extracellular space] -> Deoxyuridine [cytosol] + H+ [cytosol]. Deoxyuridine transport in via proton symport, encoded by WP_068701421.1.
- Ethanolamine [extracellular space] <-> Ethanolamine [cytosol]. Ethanolamine transport via diffusion  extracellular, no gene assigned.
- D-Glyceraldehyde [extracellular space] <-> D-Glyceraldehyde [cytosol]. Glyceraldehyde facilitated diffusion, encoded by WP_068706192.1.
- Glycolate [extracellular space] + H+ [extracellular space] <-> Glycolate [cytosol] + H+ [cytosol]. Glycolate transport via proton symport, reversible, no gene assigned.
- Glycerol [cytosol] <-> Glycerol [extracellular space]. Glycerol transport via channel, encoded by WP_068706192.1.
- Glycine [extracellular space] + H+ [extracellular space] <-> Glycine [cytosol] + H+ [cytosol]. Glycine reversible transport via proton symport, encoded by WP_068702323.1.
- H2O [extracellular space] <-> H2O [cytosol]. H2O transport via diffusion, encoded by WP_084443158.1 (can also be spontaneous).
- Hydrogen sulfide [extracellular space] <-> Hydrogen sulfide [cytosol]. H2St, spontaneous (no gene).
- H+ [extracellular space] + Potassium [extracellular space] -> H+ [cytosol] + Potassium [cytosol]. Potassium reversible transport  via proton symport, encoded by WP_068703403.1 or WP_068704452.1.
- Nicotinate [extracellular space] -> Nicotinate [cytosol]. Nicotinic acid transport, no gene assigned.
- Sodium [cytosol] + H+ [extracellular space] -> H+ [cytosol] + Sodium [extracellular space]. Sodium proton antiporter  HNA is 11, encoded by WP_068703849.1.
- 2 Sodium [cytosol] + 3 H+ [extracellular space] -> 3 H+ [cytosol] + 2 Sodium [extracellular space]. Sodium proton antiporter (H:NA is 1.5), encoded by WP_068704769.1.
- Ammonium [extracellular space] <-> Ammonium [cytosol]. Ammonia reversible transport, spontaneous (no gene).
- O2 [extracellular space] <-> O2 [cytosol]. O2 transport  diffusion, spontaneous (no gene).
- H+ [extracellular space] + Phosphate [extracellular space] <-> H+ [cytosol] + Phosphate [cytosol]. Phosphate reversible transport via symport, encoded by WP_068701665.1.
- H+ [extracellular space] + L-Proline [extracellular space] <-> H+ [cytosol] + L-Proline [cytosol]. L proline reversible transport via proton symport, encoded by WP_068704805.1.
- Sodium [extracellular space] + L-Proline [extracellular space] -> Sodium [cytosol] + L-Proline [cytosol]. Na+/Proline-L symporter, encoded by WP_068704805.1 or WP_068706185.1.
- Urea [extracellular space] <-> Urea [cytosol]. Urea transport via facilitate diffusion, encoded by WP_068706192.1.
- H+ [extracellular space] + Uridine [extracellular space] -> H+ [cytosol] + Uridine [cytosol]. Uridine transport in via proton symport, encoded by WP_068701421.1.

Genes: WP_068702323.1, WP_068701421.1, WP_068706192.1, WP_084443158.1, WP_068703403.1, WP_068704452.1, WP_068703849.1, WP_068704769.1, WP_068701665.1, WP_068704805.1, WP_068706185.1